Organism: Ligilactobacillus salivarius, genome GCF_900094615.1 (Bacilli); 32 of 67 orthologous groups of one pathway present.

- DusA, tRNA-dihydrouridine synthase (COG0042; EC 1.3.1.91): BQ1177_RS02255 (WP_081512600.1, 330 aa)
  (1) 5,6-dihydrouridine(20) in tRNA + NADP(+) = uridine(20) in tRNA + NADPH + H(+). (2) 5,6-dihydrouridine(20) in tRNA + NAD(+) = uridine(20) in tRNA + NADH + H(+)
- MiaA, tRNA A37 N6-isopentenylltransferase MiaA (COG0324; EC 2.5.1.75): BQ1177_RS07285 (WP_087118637.1, 307 aa)
  adenosine(37) in tRNA + dimethylallyl diphosphate = N(6)-dimethylallyladenosine(37) in tRNA + diphosphate
- TsaB, tRNA A37 threonylcarbamoyladenosine modification protein TsaB (COG1214): BQ1177_RS01480 (WP_081512488.1, 243 aa)
- TsaC, tRNA A37 threonylcarbamoyladenosine synthetase subunit TsaC/SUA5/YrdC (COG0009; EC 2.7.7.87): BQ1177_RS07465 (WP_003699933.1, 336 aa)
  L-threonine + hydrogencarbonate + ATP = L-threonylcarbamoyladenylate + diphosphate + H2O
- TsaD, tRNA A37 threonylcarbamoyltransferase TsaD (COG0533; EC 2.3.1.234): BQ1177_RS01470 (WP_003700654.1, 343 aa)
  L-threonylcarbamoyladenylate + adenosine(37) in tRNA = N(6)-L-threonylcarbamoyladenosine(37) in tRNA + AMP + H(+)
- TsaE, tRNA A37 threonylcarbamoyladenosine biosynthesis protein TsaE (COG0802): BQ1177_RS01230 (WP_011476188.1, 150 aa)
- TrmB, tRNA G46 N7-methylase TrmB (COG0220; EC 2.1.1.33): BQ1177_RS06920 (WP_003709822.1, 212 aa)
  guanosine(46) in tRNA + S-adenosyl-L-methionine = N(7)-methylguanosine(46) in tRNA + S-adenosyl-L-homocysteine
- TrmD, tRNA G37 N-methylase TrmD (COG0336; EC 2.1.1.228): BQ1177_RS07675 (WP_003701734.1, 250 aa)
  guanosine(37) in tRNA + S-adenosyl-L-methionine = N(1)-methylguanosine(37) in tRNA + S-adenosyl-L-homocysteine + H(+)
- MnmA, tRNA U34 2-thiouridine synthase MnmA/TrmU, contains the PP-loop ATPase domain (COG0482; EC 2.8.1.13): BQ1177_RS08505 (WP_034982519.1, 375 aa)
  S-sulfanyl-L-cysteinyl-[protein] + uridine(34) in tRNA + AH2 + ATP = 2-thiouridine(34) in tRNA + L-cysteinyl-[protein] + A + AMP + diphosphate + H(+)
- MnmE, tRNA U34 5-carboxymethylaminomethyl modifying GTPase MnmE/TrmE (COG0486): BQ1177_RS04895 (WP_087118514.1, 464 aa)
- MnmG, tRNA U34 5-carboxymethylaminomethyl modifying enzyme MnmG/GidA (COG0445): BQ1177_RS04900 (WP_003700792.1, 637 aa)
- PcnB, tRNA nucleotidyltransferase/poly(A) polymerase (COG0617; EC 2.7.7.72): BQ1177_RS08045 (WP_087118660.1, 404 aa)
  a tRNA precursor + 2 CTP + ATP = a tRNA with a 3' CCA end + 3 diphosphate
- QueA, S-adenosylmethionine:tRNA-ribosyltransferase-isomerase (queuine synthetase) (COG0809; EC 2.4.99.17): BQ1177_RS01095 (WP_003710419.1, 347 aa)
  7-aminomethyl-7-carbaguanosine(34) in tRNA + S-adenosyl-L-methionine = epoxyqueuosine(34) in tRNA + adenine + L-methionine + 2 H(+)
- QueD, 6-pyruvoyl-tetrahydropterin synthase (COG0720; EC 4.1.2.50): BQ1177_RS08720 (WP_003700266.1, 122 aa)
  7,8-dihydroneopterin 3'-triphosphate + H2O = 6-carboxy-5,6,7,8-tetrahydropterin + triphosphate + acetaldehyde + 2 H(+)
- QueE, 7-carboxy-7-deazaguanine synthase NrdG/QueE (COG0602; EC:4.3.99.3): BQ1177_RS02090 (WP_081512566.1, 226 aa)
  6-carboxy-5,6,7,8-tetrahydropterin + H(+) = 7-carboxy-7-carbaguanine + NH4(+)
- SpoU, tRNA G18 (ribose-2'-O)-methylase SpoU (COG0566; EC 2.1.1.34): BQ1177_RS01620 (WP_003700684.1, 248 aa), BQ1177_RS08200 (WP_069469316.1, 253 aa)
  guanosine(18) in tRNA + S-adenosyl-L-methionine = 2'-O-methylguanosine(18) in tRNA + S-adenosyl-L-homocysteine + H(+)
- TadA, tRNA(Arg) A34 adenosine deaminase TadA (COG0590; EC 3.5.4.33): BQ1177_RS01540 (WP_035149890.1, 166 aa)
  adenosine(34) in tRNA + H2O + H(+) = inosine(34) in tRNA + NH4(+)
- RluF, tRNA(Tyr)-35 pseudouridylate synthase RluF (COG1187): BQ1177_RS00180 (WP_003700309.1, 242 aa), BQ1177_RS06740 (WP_041823010.1, 238 aa)
- Tgt, Queuine/archaeosine tRNA-ribosyltransferase (COG0343; EC 2.4.2.29): BQ1177_RS01090 (WP_003710417.1, 381 aa)
  7-aminomethyl-7-carbaguanine + guanosine(34) in tRNA = 7-aminomethyl-7-carbaguanosine(34) in tRNA + guanine
- TilS, tRNA(Ile)-lysidine synthase TilS/MesJ or tRNA-C32 2-thiocytidine synthase TtcA (COG0037; EC 6.3.4.19;EC 2.8.1.-): BQ1177_RS02275 (WP_087118383.1, 452 aa)
  cytidine(34) in tRNA(Ile2) + L-lysine + ATP = lysidine(34) in tRNA(Ile2) + AMP + diphosphate + H(+)
- TmcAL, tRNA(Met) C34-N4-acetylcytidine synthase TmcAL (COG1323; EC 6.3.4.-): BQ1177_RS07045 (WP_081511920.1, 379 aa)
- Trm4, tRNA-C34 or C48 C5-methylase Trm4/Trm9 (COG0144; EC:2.1.1.229;EC 2.1.1.-): BQ1177_RS00450 (WP_081512333.1, 456 aa), BQ1177_RS07580 (WP_003701751.1, 445 aa)
  5-(carboxymethyl)uridine(34) in tRNA + S-adenosyl-L-methionine = 5-(2-methoxy-2-oxoethyl)uridine(34) in tRNA + S-adenosyl-L-homocysteine
- TrmA, tRNA/tmRNA/rRNA uracil-C5-methylase, TrmA/RlmC/RlmD family (COG2265; EC 2.1.1.35;EC 2.1.1.189;EC 2.1.1.190): BQ1177_RS02175 (WP_087118382.1, 456 aa), BQ1177_RS06190 (WP_087118605.1, 459 aa)
  uridine(54) in tRNA + S-adenosyl-L-methionine = 5-methyluridine(54) in tRNA + S-adenosyl-L-homocysteine + H(+); uridine(747) in 23S rRNA + S-adenosyl-L-methionine = 5-methyluridine(747) in 23S rRNA + S-adenosyl-L-homocysteine + H(+); uridine(1939) in 23S rRNA + S-adenosyl-L-methionine = 5-methyluridine(1939) in 23S rRNA + S-adenosyl-L-homocysteine + H(+)
- TrmFO, Folate-dependent tRNA-U54 methylase TrmFO/GidA (COG1206; EC 2.1.1.74): BQ1177_RS08105 (WP_081540729.1, 436 aa)
  (1) uridine(54) in tRNA + (6R)-5,10-methylene-5,6,7,8-tetrahydrofolate + NADH + H(+) = 5-methyluridine(54) in tRNA + (6S)-5,6,7,8-tetrahydrofolate + NAD(+). (2) uridine(54) in tRNA + (6R)-5,10-methylene-5,6,7,8-tetrahydrofolate + NADPH + H(+) = 5-methyluridine(54) in tRNA + (6S)-5,6,7,8-tetrahydrofolate + NADP(+)
- CmoM, tRNA-U34 5-carboxymethoxyuridine methylase CmoM (COG2227; EC:2.1.1.-): BQ1177_RS07040 (WP_034984133.1, 244 aa)
- TapT, tRNA-U47 aminocarboxypropyltransferase TapT (COG1187; EC:2.5.1.25): BQ1177_RS00180 (WP_003700309.1, 242 aa), BQ1177_RS06740 (WP_041823010.1, 238 aa)
  a uridine in tRNA + S-adenosyl-L-methionine = a 3-[(3S)-3-amino-3-carboxypropyl]uridine in tRNA + S-methyl-5'-thioadenosine + H(+)
- TrmK, tRNA-A22 N1-methylase (COG2384; EC 2.1.1.217): BQ1177_RS08425 (WP_087118692.1, 232 aa)
  adenosine(22) in tRNA + S-adenosyl-L-methionine = N(1)-methyladenosine(22) in tRNA + S-adenosyl-L-homocysteine + H(+)
- TrmL, tRNA(Leu) C34 or U34 (ribose-2'-O)-methylase TrmL, contains SPOUT domain (COG0219; EC 2.1.1.207): BQ1177_RS01160 (WP_003700579.1, 170 aa)
  (1) cytidine(34) in tRNA + S-adenosyl-L-methionine = 2'-O-methylcytidine(34) in tRNA + S-adenosyl-L-homocysteine + H(+). (2) 5-carboxymethylaminomethyluridine(34) in tRNA(Leu) + S-adenosyl-L-methionine = 5-carboxymethylaminomethyl-2'-O-methyluridine(34) in tRNA(Leu) + S-adenosyl-L-homocysteine + H(+)
- TrmN6, tRNA1(Val) A37 N6-methylase TrmN6 (COG4123; EC 2.1.1.223): BQ1177_RS07065 (WP_003699813.1, 252 aa)
  adenosine(37) in tRNA1(Val) + S-adenosyl-L-methionine = N(6)-methyladenosine(37) in tRNA1(Val) + S-adenosyl-L-homocysteine + H(+)
- Trm14, tRNA-G6 N2-methylase Trm14 (COG0116; EC 2.1.1.256): BQ1177_RS08370 (WP_047035613.1, 376 aa)
  guanosine(6) in tRNA + S-adenosyl-L-methionine = N(2)-methylguanosine(6) in tRNA + S-adenosyl-L-homocysteine + H(+)
- TruA, tRNA-U38,U39,U40 pseudouridine synthase TruA (COG0101; EC 5.4.99.12): BQ1177_RS02415 (WP_081512634.1, 256 aa)
  uridine(38/39/40) in tRNA = pseudouridine(38/39/40) in tRNA
- TruB, tRNA-U55 pseudouridine synthase TruB (COG0130; EC 5.4.99.25): BQ1177_RS07380 (WP_014568277.1, 302 aa)
  uridine(55) in tRNA = pseudouridine(55) in tRNA
Not found in this genome: MiaB (COG0621), MiaE (COG4445), TcdA (COG1179), Bud32 (COG3642), Pcc1 (COG2892), Trm11 (COG1041), MnmC (COG4121), QueC (COG0603), QueFC (COG0780), QueG (COG1600), CCA1 (COG1746), Cgi121 (COG1617), Gcd14 (COG2519), Pus10 (COG1258), SEN2 (COG1676), SelU (COG2603), Tan1 (COG1818), Thg1 (COG4021), TiaS (COG1571), TmcA (COG1444), Trl1 (COG5324), Trm5 (COG2520), Trm7 (COG0293), TrmJ (COG0565), Dcm (COG0270), CmoB (COG0500), TrmO (COG1720), TrmR (COG4122), TrmY (COG1901), Trm1 (COG1867), Trm10 (COG2419), TruD (COG0585), Tyw1 (COG0731), Tyw3 (COG1590),  (COG2117)

Pathway or system: tRNA modification.
